A KEGG organism pathway
Organism: Eulemur rufifrons (Bennett's brown lemur) (Eukaryotes > Animals > Mammals > Primates)
The steps and any description are KEGG's general ones. This genome's genes are matched to them by orthology.
Only part of this genome's gene assignments is listed here.

Interactions and regulation (reference wiring, genes placed by orthology)
  Key: -> activation, -| inhibition, => induced expression, =| repressed expression, --- binding, -+- dissociation, ..> indirect effect, -/- lost interaction, ... state change.
  CD80/CD86 -> CD28
  FASLG -> FAS
  CD40LG -> CD40

Genes
  138378518: granzyme B [K01353; EC 3.4.21.79]
  TNF (138395379): tumor necrosis factor superfamily, member 2 [K03156]
  CD40 (138400636): tumor necrosis factor receptor superfamily member 5 [K03160]
  CD40LG (138378430): tumor necrosis factor ligand superfamily member 5 [K03161]
  FASLG (138389766): tumor necrosis factor ligand superfamily member 6 [K04389]
  FAS (138376235): tumor necrosis factor receptor superfamily member 6 [K04390]
  IFNG (138396723): interferon gamma [K04687]
  IL12A (138386539): interleukin 12A [K05406]
  CD80 (138385731): CD80 antigen [K05412]
  CD86 (138385736): CD86 antigen [K05413]
  IL12B (138393163): interleukin 12B [K05425]
  IL5 (138393023): interleukin 5 [K05428]
  IL2 (138398898): interleukin 2 [K05429]
  IL4 (138393025): interleukin 4 [K05430]
  IL10 (138375686): interleukin 10 [K05443]
  CD28 (138383322): CD28 antigen [K06470]
  PRF1 (138376307): perforin 1 [K07818]

The pathway described above: Allograft rejection - Eulemur rufifrons (Bennett's brown lemur)
KEGG pathway eruf05330
Class: Human Diseases > Immune disease
